Protein ubiquitination in Astragalus trimestris

Class: Protein modification. Proteins placed by automatic annotation (unreviewed entries).

Other members. Genes: A0A126WXK0, A0A126WYA5
